Protoporphyrin-IX biosynthesis in Lipotes vexillifer

Class: Porphyrin-containing compound metabolism. Proteins placed by automatic annotation (unreviewed entries).

Sub-pathway: 5-aminolevulinate from glycine
Step 1 of 1: 5-aminolevulinate synthase (EC 2.3.1.37). Genes: ALAS1 (A0A340WQX3), ALAS2 (A0A340XHF4)
  succinyl-CoA + glycine + H(+) = 5-aminolevulinate + CO2 + CoA [RHEA:12921]

Sub-pathway: coproporphyrinogen-III from 5-aminolevulinate
Step 1 of 4: porphobilinogen synthase (EC 4.2.1.24). Genes: ALAD (A0A340WJP2)
  2 5-aminolevulinate = porphobilinogen + 2 H2O + H(+) [RHEA:24064]
Step 2 of 4: hydroxymethylbilane synthase (EC 2.5.1.61). Genes: HMBS (A0A340XB00)
  4 porphobilinogen + H2O = hydroxymethylbilane + 4 NH4(+) [RHEA:13185]
Step 3 of 4: uroporphyrinogen-III synthase (EC 4.2.1.75). Genes: UROS (A0A340WRJ3), LOC103086247 (A0A340WTL7)
  hydroxymethylbilane = uroporphyrinogen III + H2O [RHEA:18965]
Step 4 of 4: uroporphyrinogen decarboxylase (EC 4.1.1.37). Genes: UROD (A0A340WTK5)
  uroporphyrinogen III + 4 H(+) = coproporphyrinogen III + 4 CO2 [RHEA:19865]
  uroporphyrinogen I + 4 H(+) = coproporphyrinogen I + 4 CO2 [RHEA:31239]

Sub-pathway: protoporphyrinogen-IX from coproporphyrinogen-III (O2 route)
Step 1 of 1: coproporphyrinogen oxidase (EC 1.3.3.3). Genes: CPOX (A0A340XIL3)
  coproporphyrinogen III + O2 + 2 H(+) = protoporphyrinogen IX + 2 CO2 + 2 H2O [RHEA:18257]

Sub-pathway: protoporphyrin-IX from protoporphyrinogen-IX
Step 1 of 1: protoporphyrinogen oxidase (EC 1.3.3.4). Genes: PPOX (A0A340Y489)
  protoporphyrinogen IX + 3 O2 = protoporphyrin IX + 3 H2O2 [RHEA:25576]
